# Nicotinate and nicotinamide metabolism - Candidatus Mycoplasma haematolamae
KEGG pathway mhl00760
Organism: Candidatus Mycoplasma haematolamae (Prokaryotes > Bacteria > Mycoplasmatota > Mycoplasma)
Projected from a reference pathway through KEGG orthologs, so not all of it need apply to this organism.
Only part of this genome's gene assignments is listed here.
Class: Metabolism > Metabolism of cofactors and vitamins

Reactions
  Nicotinate D-ribonucleotide <=> Deamino-NAD+. ATP + Nicotinate D-ribonucleotide <=> Diphosphate + Deamino-NAD+ (R03005, EC 2.7.7.18). Catalysed by nicotinate-nucleotide adenylyltransferase: nadD (MHLP_00660).
  Nicotinamide D-ribonucleotide <=> NAD+. ATP + Nicotinamide D-ribonucleotide <=> Diphosphate + NAD+ (R00137, EC 2.7.7.18). Catalysed by nicotinate-nucleotide adenylyltransferase: nadD.
